Pathway: Nucleotide excision repair - Neobacillus thermocopriae
KEGG pathway ntm03420
Organism: Neobacillus thermocopriae (Prokaryotes > Bacteria > Bacilli > Neobacillus)
The steps and any description are KEGG's general ones. This genome's genes are matched to them by orthology.
Class: Genetic Information Processing > Replication and repair

[Genes]
* BTDUT50_03425: excinuclease ABC subunit UvrA [K03701]
* BTDUT50_03420: excinuclease ABC subunit B [K03702]
* BTDUT50_12800: excinuclease ABC subunit C [K03703]
* BTDUT50_10075: DNA/RNA helicase [K03657; EC 5.6.2.4]
* BTDUT50_05220: ATP-dependent DNA helicase Rep [K03657; EC 5.6.2.4]
* pcrA (BTDUT50_00315): DNA helicase PcrA [K03657; EC 5.6.2.4]
* polA (BTDUT50_13105): DNA polymerase I [K02335; EC 2.7.7.7]
* ligA (BTDUT50_00310): DNA ligase [K01972; EC 6.5.1.2]
